Organism: Pseudoalteromonas amylolytica. Proteins placed by automatic annotation (unreviewed entries).

Sub-pathway: L-histidine from 5-phospho-alpha-D-ribose 1-diphosphate
Step 1 of 9: ATP phosphoribosyltransferase (EC 2.4.2.17). Genes: hisG (BET10_02690, A0A1S1N0J5)
  1-(5-phospho-beta-D-ribosyl)-ATP + diphosphate = 5-phospho-alpha-D-ribose 1-diphosphate + ATP [RHEA:18473]
Step 3 of 9: phosphoribosyl-AMP cyclohydrolase (EC 3.5.4.19); phosphoribosyl-ATP diphosphatase (EC 3.6.1.31). Genes: hisI (BET10_02725, A0A1S1MVY4)
  1-(5-phospho-beta-D-ribosyl)-5'-AMP + H2O = 1-(5-phospho-beta-D-ribosyl)-5-[(5-phospho-beta-D-ribosylamino)methylideneamino]imidazole-4-carboxamide [RHEA:20049]
  1-(5-phospho-beta-D-ribosyl)-ATP + H2O = 1-(5-phospho-beta-D-ribosyl)-5'-AMP + diphosphate + H(+) [RHEA:22828]
Step 4 of 9: 1-(5-phosphoribosyl)-5-[(5-phosphoribosylamino)methylideneamino]imidazole-4-carboxamide isomerase (EC 5.3.1.16). Genes: hisA (BET10_02715, A0A1S1N0X1)
  1-(5-phospho-beta-D-ribosyl)-5-[(5-phospho-beta-D-ribosylamino)methylideneamino]imidazole-4-carboxamide = 5-[(5-phospho-1-deoxy-D-ribulos-1-ylimino)methylamino]-1-(5-phospho-beta-D-ribosyl)imidazole-4-carboxamide [RHEA:15469]
Step 5 of 9: imidazole glycerol-phosphate synthase (EC 4.3.2.10). Genes: hisF (BET10_02720, A0A1S1N0Q5)
  5-[(5-phospho-1-deoxy-D-ribulos-1-ylimino)methylamino]-1-(5-phospho-beta-D-ribosyl)imidazole-4-carboxamide + L-glutamine = D-erythro-1-(imidazol-4-yl)glycerol 3-phosphate + 5-amino-1-(5-phospho-beta-D-ribosyl)imidazole-4-carboxamide + L-glutamate + H(+) [RHEA:24793]
Step 5 of 9: imidazole glycerol-phosphate synthase (EC 4.3.2.10); glutaminase (EC 3.5.1.2). Genes: hisH (BET10_02710, A0A1S1N0F8)
  5-[(5-phospho-1-deoxy-D-ribulos-1-ylimino)methylamino]-1-(5-phospho-beta-D-ribosyl)imidazole-4-carboxamide + L-glutamine = D-erythro-1-(imidazol-4-yl)glycerol 3-phosphate + 5-amino-1-(5-phospho-beta-D-ribosyl)imidazole-4-carboxamide + L-glutamate + H(+) [RHEA:24793]
  L-glutamine + H2O = L-glutamate + NH4(+) [RHEA:15889]
Step 6 of 9: imidazoleglycerol-phosphate dehydratase (EC 4.2.1.19); histidinol-phosphatase (EC 3.1.3.15). Genes: hisB (BET10_02705, A0A1S1N406)
  D-erythro-1-(imidazol-4-yl)glycerol 3-phosphate = 3-(imidazol-4-yl)-2-oxopropyl phosphate + H2O [RHEA:11040]
  L-histidinol phosphate + H2O = L-histidinol + phosphate [RHEA:14465]
Step 7 of 9: histidinol-phosphate transaminase (EC 2.6.1.9). Genes: BET10_02700 (A0A1S1MVM5)
  L-histidinol phosphate + 2-oxoglutarate = 3-(imidazol-4-yl)-2-oxopropyl phosphate + L-glutamate [RHEA:23744]
Step 9 of 9: histidinol dehydrogenase (EC 1.1.1.23). Genes: hisD (BET10_02695, A0A1S1N2U9)
  L-histidinol + 2 NAD(+) + H2O = L-histidine + 2 NADH + 3 H(+) [RHEA:20641]

Pathway: L-histidine biosynthesis (amino-acid biosynthesis) in Pseudoalteromonas amylolytica.
